Vesicle trafficking > multi-pathway trafficking regulation > vesicle tethering > RAB-GTPase membrane association > RAB-GTPase geranylgeranyltransferase (RGT) complex
Solanum lycopersicum, MapMan bin assignment (MapMan store resource 539)

Identifier: 22.5.2.4.1
Parent bin: Vesicle trafficking > multi-pathway trafficking regulation > vesicle tethering > RAB-GTPase membrane association
Child terms with annotated genes: Vesicle trafficking > multi-pathway trafficking regulation > vesicle tethering > RAB-GTPase membrane association > RAB-GTPase geranylgeranyltransferase (RGT) complex > subunit alpha (1); Vesicle trafficking > multi-pathway trafficking regulation > vesicle tethering > RAB-GTPase membrane association > RAB-GTPase geranylgeranyltransferase (RGT) complex > subunit beta (2); Vesicle trafficking > multi-pathway trafficking regulation > vesicle tethering > RAB-GTPase membrane association > RAB-GTPase geranylgeranyltransferase (RGT) complex > accessory subunit (1)

Vesicle trafficking > multi-pathway trafficking regulation > vesicle tethering > RAB-GTPase membrane association > RAB-GTPase geranylgeranyltransferase (RGT) complex > subunit alpha (1):
LOC101257956

Vesicle trafficking > multi-pathway trafficking regulation > vesicle tethering > RAB-GTPase membrane association > RAB-GTPase geranylgeranyltransferase (RGT) complex > subunit beta (2):
LOC101247306, LOC101247700

Vesicle trafficking > multi-pathway trafficking regulation > vesicle tethering > RAB-GTPase membrane association > RAB-GTPase geranylgeranyltransferase (RGT) complex > accessory subunit (1):
LOC101256240
